Pathway: Base excision repair - Paenibacillus cellulosilyticus
KEGG pathway pcel03410
Organism: Paenibacillus cellulosilyticus (Prokaryotes > Bacteria > Bacilli > Paenibacillus)
The steps and any description are KEGG's general ones. This genome's genes are matched to them by orthology.
Class: Genetic Information Processing > Replication and repair

[Genes]
  nth (HUB94_14360): endonuclease III [K10773; EC 3.2.2.-, 4.2.99.18]
  HUB94_01120: uracil-DNA glycosylase [K03648; EC 3.2.2.27]
  mutY (HUB94_24230): A/G-specific adenine glycosylase [K03575; EC 3.2.2.31]
  HUB94_14770: Fpg/Nei family DNA glycosylase [K10563; EC 3.2.2.23, 4.2.99.18]
  mutM (HUB94_10010): DNA-formamidopyrimidine glycosylase [K10563; EC 3.2.2.23, 4.2.99.18]
  HUB94_16235: DNA-3-methyladenine glycosylase 2 family protein [K01247; EC 3.2.2.21]
  xth (HUB94_03190): exodeoxyribonuclease III [K01142; EC 3.1.11.2]
  HUB94_14775: deoxyribonuclease IV [K01151; EC 3.1.21.2]
  HUB94_22365: deoxyribonuclease IV [K01151; EC 3.1.21.2]
  polA (HUB94_09975): DNA polymerase I [K02335; EC 2.7.7.7]
  recJ (HUB94_19280): single-stranded-DNA-specific exonuclease RecJ [K07462; EC 3.1.-.-]
  ligA (HUB94_26655): NAD-dependent DNA ligase LigA [K01972; EC 6.5.1.2]
